LPS lipid A biosynthesis in Janthinobacterium psychrotolerans

Class: Bacterial outer membrane biogenesis. Proteins placed by automatic annotation (unreviewed entries).

Member: glucosamine-1-phosphate N-acetyltransferase (EC 2.3.1.157); UDP-N-acetylglucosamine diphosphorylase (EC 2.7.7.23). Genes: glmU (ASR47_1010138, A0A1A7C5I3)
  alpha-D-glucosamine 1-phosphate + acetyl-CoA = N-acetyl-alpha-D-glucosamine 1-phosphate + CoA + H(+) [RHEA:13725]
  N-acetyl-alpha-D-glucosamine 1-phosphate + UTP + H(+) = UDP-N-acetyl-alpha-D-glucosamine + diphosphate [RHEA:13509]
Member: UDP-3-O-(3-hydroxymyristoyl)glucosamine N-acyltransferase (EC 2.3.1.191). Genes: lpxD (ASR47_103213, A0A1A7CAZ2)
  a UDP-3-O-[(3R)-3-hydroxyacyl]-alpha-D-glucosamine + a (3R)-hydroxyacyl-[ACP] = a UDP-2-N,3-O-bis[(3R)-3-hydroxyacyl]-alpha-D-glucosamine + holo-[ACP] + H(+) [RHEA:53836]
Member: lipid-A-disaccharide synthase (EC 2.4.1.182). Genes: lpxB (ASR47_103210, A0A1A7C9M8)
  a lipid X + a UDP-2-N,3-O-bis[(3R)-3-hydroxyacyl]-alpha-D-glucosamine = a lipid A disaccharide + UDP + H(+) [RHEA:67828]
